Pathway: Pyrimidine metabolism - Mesitornis unicolor (brown roatelo)
KEGG pathway mui00240
Organism: Mesitornis unicolor (brown roatelo) (Eukaryotes > Animals > Birds > other Neoaves)
Projected from a reference pathway through KEGG orthologs, so not all of it need apply to this organism.
Class: Metabolism > Nucleotide metabolism

Pyrimidine deoxyribonucleotide biosynthesis, UDP => dTTP (module M00938, complete in this genome)
1. UDP => dUDP. dUDP + Thioredoxin disulfide + H2O <=> Thioredoxin + UDP (R02018, EC 1.17.4.1). Catalysed by ribonucleoside-diphosphate reductase subunit M1: RRM1 (104537353); ribonucleoside-diphosphate reductase subunit M2: 104534134, RRM2 (104534312).
2. dUDP <=> dUTP. ATP + dUDP <=> ADP + dUTP (R02331, EC 2.7.4.6). Catalysed by nucleoside-diphosphate kinase: 104533655, 104535076, 104535315, NME3 (104542000), NME4 (104537289), NME7 (104538663); adenylate/nucleoside-diphosphate kinase: 104548195.
3. dUTP => dUMP. dUTP + H2O <=> dUMP + Diphosphate (R02100, EC 3.6.1.23). Catalysed by dUTP diphosphatase: DUT (104536641).
4. dUMP => dTMP. dUMP + 5,10-Methylenetetrahydrofolate <=> Dihydrofolate + dTMP (R02101, EC 2.1.1.45). Catalysed by thymidylate synthase: TYMS (104547104).
5. dTMP => dTDP. ATP + dTMP <=> ADP + dTDP (R02094, EC 2.7.4.9). Catalysed by dTMP kinase: DTYMK (104536613).
6. dTDP <=> dTTP. ATP + dTDP <=> ADP + dTTP (R02093, EC 2.7.4.6). Catalysed by nucleoside-diphosphate kinase: 104533655, 104535076, 104535315, NME3, NME4, NME7; adenylate/nucleoside-diphosphate kinase: 104548195.

Pyrimidine ribonucleotide biosynthesis, UMP => UDP/UTP,CDP/CTP (module M00052, complete in this genome)
1. UMP <=> UDP. ATP + UMP <=> ADP + UDP (R00158, EC 2.7.4.14). Catalysed by UMP-CMP kinase: CMPK1 (104542147); UMP-CMP kinase 2, mitochondrial: CMPK2 (104541985).
2. UDP <=> UTP. ATP + UDP <=> ADP + UTP (R00156, EC 2.7.4.6). Catalysed by nucleoside-diphosphate kinase: 104533655, 104535076, 104535315, NME3, NME4, NME7; adenylate/nucleoside-diphosphate kinase: 104548195.
3. UTP => CTP. ATP + UTP + Ammonia <=> ADP + Orthophosphate + CTP (R00571, EC 6.3.4.2). Catalysed by CTP synthase: CTPS1 (104544307), CTPS2 (104538583). Alternatively: ATP + UTP + L-Glutamine + H2O <=> ADP + Orthophosphate + CTP + L-Glutamate (R00573, EC 6.3.4.2). Catalysed by CTP synthase: CTPS1, CTPS2.
4. CTP <=> CDP. ATP + CDP <=> ADP + CTP (R00570, EC 2.7.4.6). Catalysed by nucleoside-diphosphate kinase: 104533655, 104535076, 104535315, NME3, NME4, NME7; adenylate/nucleoside-diphosphate kinase: 104548195.

Deoxyribonucleotide biosynthesis, ADP/GDP/CDP/UDP => dATP/dGTP/dCTP/dUTP (module M00053, complete in this genome)
1. ADP => dADP. dADP + Thioredoxin disulfide + H2O <=> Thioredoxin + ADP (R02017, EC 1.17.4.1). Catalysed by ribonucleoside-diphosphate reductase subunit M1: RRM1; ribonucleoside-diphosphate reductase subunit M2: 104534134, RRM2.
2. dADP => dATP. ATP + dADP <=> ADP + dATP (R01137, EC 2.7.4.6). Catalysed by nucleoside-diphosphate kinase: 104533655, 104535076, 104535315, NME3, NME4, NME7; adenylate/nucleoside-diphosphate kinase: 104548195.
3. New starting compound: GDP => dGDP. dGDP + Thioredoxin disulfide + H2O <=> GDP + Thioredoxin (R02019, EC 1.17.4.1). Catalysed by ribonucleoside-diphosphate reductase subunit M1: RRM1; ribonucleoside-diphosphate reductase subunit M2: 104534134, RRM2.
4. dGDP => dGTP. ATP + dGDP <=> ADP + dGTP (R01857, EC 2.7.4.6). Catalysed by nucleoside-diphosphate kinase: 104533655, 104535076, 104535315, NME3, NME4, NME7; adenylate/nucleoside-diphosphate kinase: 104548195.
5. New starting compound: CDP => dCDP. dCDP + Thioredoxin disulfide + H2O <=> Thioredoxin + CDP (R02024, EC 1.17.4.1). Catalysed by ribonucleoside-diphosphate reductase subunit M1: RRM1; ribonucleoside-diphosphate reductase subunit M2: 104534134, RRM2.
6. dCDP <=> dCTP. ATP + dCDP <=> ADP + dCTP (R02326, EC 2.7.4.6). Catalysed by nucleoside-diphosphate kinase: 104533655, 104535076, 104535315, NME3, NME4, NME7; adenylate/nucleoside-diphosphate kinase: 104548195.
7. New starting compound: UDP => dUDP. Reaction R02018 (RRM1, 104534134, RRM2), as in step 1 of module M00938.
8. dUDP <=> dUTP. Reaction R02331 (104533655, 104535076, 104535315, NME3, NME4, NME7, 104548195), as in step 2 of module M00938.

Pyrimidine degradation, uracil => beta-alanine, thymine => 3-aminoisobutanoate (module M00046, partly present)
1. Uracil <=> 5,6-Dihydrouracil. Reaction R00978 or R00977. No gene is listed for this step.
2. 5,6-Dihydrouracil <=> 3-Ureidopropionate. 5,6-Dihydrouracil + H2O <=> 3-Ureidopropionate (R02269, EC 3.5.2.2). Catalysed by dihydropyrimidinase: DPYS (104544349).
3. 3-Ureidopropionate => beta-Alanine. 3-Ureidopropionate + H2O <=> beta-Alanine + CO2 + Ammonia (R00905, EC 3.5.1.6). Catalysed by beta-ureidopropionase: UPB1 (104539542).
4. New starting compound: Thymine <=> (R)-5,6-Dihydrothymine. Reaction R01415 or R11026. No gene is listed for this step.
5. (R)-5,6-Dihydrothymine <=> (R)-3-Ureidoisobutyrate. (R)-5,6-Dihydrothymine + H2O <=> (R)-3-Ureidoisobutyrate (R03055, EC 3.5.2.2). Catalysed by dihydropyrimidinase: DPYS.
6. (R)-3-Ureidoisobutyrate => (R)-3-Amino-2-methylpropanoate. (R)-3-Ureidoisobutyrate + H2O <=> (R)-3-Amino-2-methylpropanoate + CO2 + Ammonia (R04666, EC 3.5.1.6). Catalysed by beta-ureidopropionase: UPB1.

Further reactions
(S)-Dihydroorotate <=> Orotate. (S)-Dihydroorotate + Quinone <=> Orotate + Hydroquinone (R01868, EC 1.3.5.2). Catalysed by dihydroorotate dehydrogenase: DHODH (104538392).
Orotate + 5-Phospho-alpha-D-ribose 1-diphosphate <=> Orotidine 5'-phosphate. Orotidine 5'-phosphate + Diphosphate <=> Orotate + 5-Phospho-alpha-D-ribose 1-diphosphate (R01870, EC 2.4.2.10). Catalysed by uridine monophosphate synthetase: UMPS (104541365).
Orotidine 5'-phosphate => UMP. Orotidine 5'-phosphate <=> UMP + CO2 (R00965, EC 4.1.1.23). Catalysed by uridine monophosphate synthetase: UMPS.
UMP => Uridine. UMP + H2O <=> Uridine + Orthophosphate (R00963, EC 3.1.3.5). Catalysed by 5'-nucleotidase: 104544373, NT5C (104540692), 104534720, 104547878, NT5C1A (104543331), NT5M (104537607); 5'-nucleotidase: NT5E (104539590).
Uridine => UMP. ATP + Uridine <=> ADP + UMP (R00964, EC 2.7.1.48). Catalysed by uridine kinase: UCK2 (104546505), UCK1 (104536418), UCKL1 (104543005).
Uracil <=> Pseudouridine 5'-phosphate. Uracil + D-Ribose 5-phosphate <=> Pseudouridine 5'-phosphate + H2O (R01055, EC 4.2.1.70). Catalysed by pseudouridylate synthase / pseudouridine kinase: 104541578.
Uridine => UMP. UTP + Uridine <=> UDP + UMP (R00967). Catalysed by uridine kinase: UCK2, UCK1, UCKL1.
Uridine => UMP. GTP + Uridine <=> GDP + UMP (R00968, EC 2.7.1.48). Catalysed by uridine kinase: UCK2, UCK1, UCKL1.
Uridine => UMP. ITP + Uridine <=> IDP + UMP (R00970). Catalysed by uridine kinase: UCK2, UCK1, UCKL1.
Uridine <=> Uracil. Uridine + Orthophosphate <=> Uracil + alpha-D-Ribose 1-phosphate (R01876, EC 2.4.2.3). Catalysed by uridine phosphorylase: UPP1 (104536858), 104537302.
Uridine => UMP. dGTP + Uridine <=> dGDP + UMP (R01880). Catalysed by uridine kinase: UCK2, UCK1, UCKL1.
Uridine => UMP. dTTP + Uridine <=> dTDP + UMP (R02097). Catalysed by uridine kinase: UCK2, UCK1, UCKL1.
Uridine => UMP. dCTP + Uridine <=> dCDP + UMP (R02327). Catalysed by uridine kinase: UCK2, UCK1, UCKL1.
Uridine => UMP. dUTP + Uridine <=> dUDP + UMP (R02332). Catalysed by uridine kinase: UCK2, UCK1, UCKL1.
UDP => UMP. UDP + H2O <=> UMP + Orthophosphate (R00155, EC 3.6.1.5, 3.6.1.6). Catalysed by apyrase: 104533508, 104546651, ENTPD1 (104547397), ENTPD3 (104534310); ectonucleoside triphosphate diphosphohydrolase 5/6: ENTPD5 (104544094), ENTPD6 (104534565); ectonucleoside triphosphate diphosphohydrolase 4: ENTPD4 (104535093).
dUMP => dUDP. ATP + dUMP <=> ADP + dUDP (R02098, EC 2.7.4.9). Catalysed by dTMP kinase: DTYMK.
dUMP => Deoxyuridine. dUMP + H2O <=> Deoxyuridine + Orthophosphate (R02102, EC 3.1.3.5, 3.1.3.89). Catalysed by 5'-nucleotidase: 104544373, NT5C, 104534720, 104547878, NT5C1A, NT5M; 5'-deoxynucleotidase: HDDC2 (104536912); 5'-nucleotidase: NT5E.
Deoxyuridine => dUMP. ATP + Deoxyuridine <=> ADP + dUMP (R02099, EC 2.7.1.21). Catalysed by thymidine kinase: TK1 (104534040), TK2 (104535577).
Deoxyuridine <=> Uracil. Deoxyuridine + Orthophosphate <=> Uracil + 2-Deoxy-D-ribose 1-phosphate (R02484, EC 2.4.2.3). Catalysed by uridine phosphorylase: UPP1, 104537302.
dTMP => Thymidine. dTMP + H2O <=> Thymidine + Orthophosphate (R01569, EC 3.1.3.5, 3.1.3.89). Catalysed by 5'-nucleotidase: 104544373, NT5C, 104534720, 104547878, NT5C1A, NT5M; 5'-deoxynucleotidase: HDDC2; 5'-nucleotidase: NT5E.
Thymidine => dTMP. ATP + Thymidine <=> ADP + dTMP (R01567, EC 2.7.1.21). Catalysed by thymidine kinase: TK1, TK2.
dTDP => dTMP. dTDP + H2O <=> dTMP + Orthophosphate (R02092, EC 3.6.1.5). Catalysed by apyrase: 104533508, 104546651, ENTPD1, ENTPD3.
dTTP => dTDP. dTTP + H2O <=> dTDP + Orthophosphate (R02095, EC 3.6.1.5). Catalysed by apyrase: 104533508, 104546651, ENTPD1, ENTPD3.
dTTP => dTMP. dTTP + H2O <=> dTMP + Diphosphate (R11323, EC 3.6.1.9, 3.6.1.-). Catalysed by ectonucleotide pyrophosphatase/phosphodiesterase family member 1/3: 104542007, ENPP3 (104548325); putative bifunctional nucleoside triphosphate pyrophosphatase / methyltransferase: ASMTL (104541450).
UTP => UDP. UTP + H2O <=> UDP + Orthophosphate (R00159, EC 3.6.1.5). Catalysed by apyrase: 104533508, 104546651, ENTPD1, ENTPD3.
UTP => UMP. UTP + H2O <=> UMP + Diphosphate (R00662, EC 3.6.1.9, 3.6.1.-). Catalysed by ectonucleotide pyrophosphatase/phosphodiesterase family member 1/3: 104542007, ENPP3; putative bifunctional nucleoside triphosphate pyrophosphatase / methyltransferase: ASMTL.
CTP => CMP. CTP + H2O <=> CMP + Diphosphate (R00515, EC 3.6.1.9, 3.6.1.-). Catalysed by ectonucleotide pyrophosphatase/phosphodiesterase family member 1/3: 104542007, ENPP3; putative bifunctional nucleoside triphosphate pyrophosphatase / methyltransferase: ASMTL.
Cytidine => CMP. ATP + Cytidine <=> ADP + CMP (R00513, EC 2.7.1.48). Catalysed by uridine kinase: UCK2, UCK1, UCKL1.
CMP => Cytidine. CMP + H2O <=> Cytidine + Orthophosphate (R00511, EC 3.1.3.5, 3.1.3.91). Catalysed by 5'-nucleotidase: 104544373, NT5C, 104534720, 104547878, NT5C1A, NT5M; 5'-nucleotidase: NT5E; 7-methylguanosine nucleotidase: NT5C3B (104536924), NT5C3A (104543428).
Cytidine => CMP. UTP + Cytidine <=> UDP + CMP (R00516). Catalysed by uridine kinase: UCK2, UCK1, UCKL1.
CMP <=> CDP. ATP + CMP <=> ADP + CDP (R00512, EC 2.7.4.14). Catalysed by UMP-CMP kinase: CMPK1; UMP-CMP kinase 2, mitochondrial: CMPK2.
CDP => CMP. CDP + H2O <=> CMP + Orthophosphate (R00514, EC 3.6.1.5). Catalysed by apyrase: 104533508, 104546651, ENTPD1, ENTPD3.
dCMP => dUMP. dCMP + H2O <=> dUMP + Ammonia (R01663, EC 3.5.4.12). Catalysed by dCMP deaminase: 104543319.
dCMP => Deoxycytidine. dCMP + H2O <=> Deoxycytidine + Orthophosphate (R01664, EC 3.1.3.5, 3.1.3.89). Catalysed by 5'-nucleotidase: 104544373, NT5C, 104534720, 104547878, NT5C1A, NT5M; 5'-deoxynucleotidase: HDDC2; 5'-nucleotidase: NT5E.
Deoxycytidine => dCMP. ATP + Deoxycytidine <=> ADP + dCMP (R01666, EC 2.7.1.74). Catalysed by deoxycitidine/deoxyadenosine/deoxyguanosine kinase: 104535020, DCK (104541369).
dCMP <=> dCDP. ATP + dCMP <=> ADP + dCDP (R01665, EC 2.7.4.14). Catalysed by UMP-CMP kinase: CMPK1; UMP-CMP kinase 2, mitochondrial: CMPK2.
2'-Deoxy-5-hydroxymethylcytidine-5'-diphosphate => 2'-Deoxy-5-hydroxymethylcytidine-5'-triphosphate. 2'-Deoxy-5-hydroxymethylcytidine-5'-diphosphate + ATP <=> 2'-Deoxy-5-hydroxymethylcytidine-5'-triphosphate + ADP (R00139, EC 2.7.4.6). Catalysed by nucleoside-diphosphate kinase: 104533655, 104535076, 104535315, NME3, NME4, NME7.
Deoxycytidine => Deoxyuridine. Deoxycytidine + H2O <=> Deoxyuridine + Ammonia (R02485, EC 3.5.4.5). Catalysed by cytidine deaminase: CDA (104534115).
Cytidine => CMP. GTP + Cytidine <=> GDP + CMP (R00517, EC 2.7.1.48). Catalysed by uridine kinase: UCK2, UCK1, UCKL1.
Cytidine => CMP. dATP + Cytidine <=> dADP + CMP (R01548). Catalysed by uridine kinase: UCK2, UCK1, UCKL1.
Cytidine => Uridine. Cytidine + H2O <=> Uridine + Ammonia (R01878, EC 3.5.4.5). Catalysed by cytidine deaminase: CDA.
Cytidine => CMP. dGTP + Cytidine <=> dGDP + CMP (R02091). Catalysed by uridine kinase: UCK2, UCK1, UCKL1.
Cytidine => CMP. dCTP + Cytidine <=> dCDP + CMP (R02371). Catalysed by uridine kinase: UCK2, UCK1, UCKL1.
Cytidine => CMP. dUTP + Cytidine <=> dUDP + CMP (R02372). Catalysed by uridine kinase: UCK2, UCK1, UCKL1.
CTP => CDP. CTP + H2O <=> CDP + Orthophosphate (R00569, EC 3.6.1.5). Catalysed by apyrase: 104533508, 104546651, ENTPD1, ENTPD3.
P1,P4-Bis(5'-uridyl) tetraphosphate => UTP. P1,P4-Bis(5'-uridyl) tetraphosphate + H2O <=> UTP + UMP (R00969, EC 3.6.1.17). Catalysed by bis(5'-nucleosidyl)-tetraphosphatase: NUDT2 (104543019).
Pseudouridine => Pseudouridine 5'-phosphate. ATP + Pseudouridine <=> ADP + Pseudouridine 5'-phosphate (R03315, EC 2.7.1.83). Catalysed by pseudouridylate synthase / pseudouridine kinase: 104541578.

Modules complete in this genome
Pyrimidine ribonucleotide biosynthesis, UMP => UDP/UTP,CDP/CTP (M00052)
Deoxyribonucleotide biosynthesis, ADP/GDP/CDP/UDP => dATP/dGTP/dCTP/dUTP (M00053)
Pyrimidine deoxyribonucleotide biosynthesis, UDP => dTTP (M00938)
